One subsystem of Path2Models BMID000000140564, a genome-scale metabolic model of Phytophthora infestans (strain T30-4): 11 reactions and 4 genes.
The model assigns no subsystems; reactions are grouped by the KEGG pathway of their KEGG reaction, so a group may be only a fragment of its pathway. Arrows are two-way because the pipeline did not curate directions.

1. R07486, EC 1.14.21.6, 1.3.3.-
   2 H(+) + 5-dehydroavenasterol <-> avenasterol  (intracellular)
   Genes: PITG_21426
   KEGG R07486

2. Cholesterol:NADP+ delta7-oxidoreductase, EC 1.3.1.21
   H(+) + NADPH + cholesta-5,7-dien-3beta-ol <-> cholesterol + NADP(+)  (intracellular)
   Genes: PITG_13128
   KEGG R01456

3. Cholesterol:NAD+ delta7-oxidoreductase, EC 1.3.1.21
   H(+) + NADH(2-) + cholesta-5,7-dien-3beta-ol <-> cholesterol + NAD(+)  (intracellular)
   Genes: PITG_13128
   KEGG R01451

4. cholesterol ester acylhydrolase, EC 3.1.1.13
   H2O + cholesterol ester <-> cholesterol + fatty acid anion  (intracellular)
   Genes: PITG_09954
   KEGG R01462

5. Acyl-CoA:cholesterol O-acyltransferase, EC 2.3.1.26
   cholesterol + acyl-CoA <-> CoA + cholesterol ester  (intracellular)
   Genes: PITG_12278
   KEGG R01461

6. 5alpha-cholest-7-en-3beta-ol, NADH:oxygen 5-oxidoreductase, EC 1.14.21.6
   2 H2O + cholesta-5,7-dien-3beta-ol + NAD(+) <-> H(+) + NADH(2-) + dioxygen + 5alpha-cholest-7-en-3beta-ol  (intracellular)
   Genes: PITG_21426
   KEGG R03310

7. 5alpha-cholest-7-en-3beta-ol, NADPH:oxygen 5-oxidoreductase, EC 1.14.21.6, 1.3.3.2
   2 H2O + NADP(+) + cholesta-5,7-dien-3beta-ol <-> H(+) + dioxygen + NADPH + 5alpha-cholest-7-en-3beta-ol  (intracellular)
   Genes: PITG_21426
   KEGG R07215

8. 5alpha-cholest-7-en-3beta-ol, NAD(P)H:oxygen 5-oxidoreductase, EC 1.14.21.6
   H(+) + ergosta-5,7,24(28)-trien-3beta-ol + NADPH <-> NADP(+) + episterol  (intracellular)
   Genes: PITG_21426
   KEGG R07505

9. R07491, EC 1.14.21.6
   episterol <-> ergosta-5,7,24(28)-trien-3beta-ol  (intracellular)
   Genes: PITG_21426
   KEGG R07491

10. R07492, EC 1.3.1.21
   ergosta-5,7,24(28)-trien-3beta-ol <-> 24-methylenecholesterol  (intracellular)
   Genes: PITG_13128
   KEGG R07492

11. R07487, EC 1.3.1.21
   5-dehydroavenasterol <-> isofucosterol  (intracellular)
   Genes: PITG_13128
   KEGG R07487

Genes: PITG_21426, PITG_13128, PITG_09954, PITG_12278

Subsystem: Steroid biosynthesis